# Phagosome - Eutrema salsugineum (saltwater cress)
KEGG pathway eus04145
Organism: Eutrema salsugineum (saltwater cress) (Eukaryotes > Plants > Eudicots > Mustard family)
Genes are placed on KEGG's reference pathway by orthology. The organism may not use every step.
Class: Cellular Processes > Transport and catabolism

## Interactions and regulation (reference wiring, genes placed by orthology)
  EUTSA_v10001031mg [RAB5A]/EUTSA_v10010730mg [RAB5A]/EUTSA_v10026281mg [RAB5A] binds EUTSA_v10023282mg [PIK3C3].
  EUTSA_v10000322mg [RAB7A] group (EUTSA_v10000322mg [RAB7A], EUTSA_v10008896mg [RAB7A], EUTSA_v10011767mg [RAB7A], EUTSA_v10011782mg [RAB7A], EUTSA_v10021531mg [RAB7A], EUTSA_v10021533mg [RAB7A], EUTSA_v10028966mg [RAB7A]) binds the complex of EUTSA_v10000161mg [TUBA] group (EUTSA_v10000161mg [TUBA], EUTSA_v10011471mg [TUBA], EUTSA_v10013521mg [TUBA], EUTSA_v10013523mg [TUBA], EUTSA_v10020718mg [TUBA]) + EUTSA_v10003210mg [TUBB] group (EUTSA_v10003210mg [TUBB], EUTSA_v10004208mg [TUBB], EUTSA_v10005520mg [TUBB], EUTSA_v10010366mg [TUBB], EUTSA_v10010368mg [TUBB], EUTSA_v10010369mg [TUBB], EUTSA_v10013524mg [TUBB], EUTSA_v10016629mg [TUBB], EUTSA_v10016651mg [TUBB], EUTSA_v10018544mg [TUBB], EUTSA_v10025207mg [TUBB]).
  EUTSA_v10000161mg [TUBA] group binds EUTSA_v10003210mg [TUBB] group.

## Genes
  EUTSA_v10006739mg: hypothetical protein [K01528; EC 3.6.5.5]
  EUTSA_v10023247mg: hypothetical protein [K01528; EC 3.6.5.5]
  EUTSA_v10011542mg: hypothetical protein [K08492]
  EUTSA_v10008741mg: hypothetical protein [K08517]
  EUTSA_v10015442mg: hypothetical protein [K08517]
  EUTSA_v10023085mg: hypothetical protein [K08517]
  EUTSA_v10012815mg: hypothetical protein [K20131]
  EUTSA_v10020497mg: hypothetical protein [K20131]
  EUTSA_v10001031mg: hypothetical protein [K07887]
  EUTSA_v10010730mg: hypothetical protein [K07887]
  EUTSA_v10026281mg: hypothetical protein [K07887]
  EUTSA_v10023282mg: hypothetical protein [K00914; EC 2.7.1.137]
  EUTSA_v10018288mg: hypothetical protein [K02145; EC 7.1.2.2]
  EUTSA_v10007492mg: hypothetical protein [K02147]
  EUTSA_v10018462mg: hypothetical protein [K02147]
  EUTSA_v10025037mg: hypothetical protein [K02147]
  EUTSA_v10007948mg: hypothetical protein [K02148]
  EUTSA_v10006181mg: hypothetical protein [K02149]
  EUTSA_v10022832mg: hypothetical protein [K02150]
  EUTSA_v10023635mg: hypothetical protein [K02150]
  EUTSA_v10028922mg: hypothetical protein [K02150]
  EUTSA_v10029066mg: hypothetical protein [K02151]
  EUTSA_v10022085mg: hypothetical protein [K02152]
  EUTSA_v10026607mg: hypothetical protein [K02152]
  EUTSA_v10026625mg: hypothetical protein [K02152]
  EUTSA_v10015209mg: hypothetical protein [K02153]
  EUTSA_v10026732mg: hypothetical protein [K02153]
  EUTSA_v10000048mg: hypothetical protein [K02154]
  EUTSA_v10016255mg: hypothetical protein [K02154]
  EUTSA_v10024425mg: hypothetical protein [K02154]
  EUTSA_v10004497mg: hypothetical protein [K02146]
  EUTSA_v10004498mg: hypothetical protein [K02146]
  EUTSA_v10025183mg: hypothetical protein [K02144]
  EUTSA_v10008949mg: hypothetical protein [K02155]
  EUTSA_v10022840mg: hypothetical protein [K02155]
  EUTSA_v10026432mg: hypothetical protein [K02155]
  EUTSA_v10026433mg: hypothetical protein [K02155]
  EUTSA_v10000341mg: hypothetical protein [K03661]
  EUTSA_v10026373mg: hypothetical protein [K03661]
  EUTSA_v10016386mg: hypothetical protein [K20195]
  EUTSA_v10007433mg: hypothetical protein [K27045]
  EUTSA_v10018445mg: hypothetical protein [K27045]
  EUTSA_v10000322mg: hypothetical protein [K07897; EC 3.6.5.2]
  EUTSA_v10008896mg: hypothetical protein [K07897; EC 3.6.5.2]
  EUTSA_v10011767mg: hypothetical protein [K07897; EC 3.6.5.2]
  EUTSA_v10011782mg: hypothetical protein [K07897; EC 3.6.5.2]
  EUTSA_v10021531mg: hypothetical protein [K07897; EC 3.6.5.2]
  EUTSA_v10021533mg: hypothetical protein [K07897; EC 3.6.5.2]
  EUTSA_v10028966mg: hypothetical protein [K07897; EC 3.6.5.2]
  EUTSA_v10009103mg: hypothetical protein [K10418]
  EUTSA_v10014655mg: hypothetical protein [K10418]
  EUTSA_v10022334mg: hypothetical protein [K10418]
  EUTSA_v10026570mg: hypothetical protein [K10418]
  EUTSA_v10027370mg: hypothetical protein [K10418]
  EUTSA_v10000161mg: hypothetical protein [K07374]
  EUTSA_v10011471mg: hypothetical protein [K07374]
  EUTSA_v10013521mg: hypothetical protein [K07374]
  EUTSA_v10013523mg: hypothetical protein [K07374]
  EUTSA_v10020718mg: hypothetical protein [K07374]
  EUTSA_v10003210mg: hypothetical protein [K07375]
  EUTSA_v10004208mg: hypothetical protein [K07375]
  EUTSA_v10005520mg: hypothetical protein [K07375]
  EUTSA_v10010366mg: hypothetical protein [K07375]
  EUTSA_v10010368mg: hypothetical protein [K07375]
  EUTSA_v10010369mg: hypothetical protein [K07375]
  EUTSA_v10013524mg: hypothetical protein [K07375]
  EUTSA_v10016629mg: hypothetical protein [K07375]
  EUTSA_v10016651mg: hypothetical protein [K07375]
  EUTSA_v10018544mg: hypothetical protein [K07375]
  EUTSA_v10025207mg: hypothetical protein [K07375]
  EUTSA_v10024305mg: hypothetical protein [K20183]
  EUTSA_v10002393mg: hypothetical protein [K20179]
  EUTSA_v10006697mg: hypothetical protein [K20184]
  EUTSA_v10016232mg: hypothetical protein [K20180]
  EUTSA_v10006686mg: hypothetical protein [K20181]
  EUTSA_v10010229mg: hypothetical protein [K20182]
  EUTSA_v10006561mg: hypothetical protein [K00921; EC 2.7.1.150]
  EUTSA_v10018002mg: hypothetical protein [K00921; EC 2.7.1.150]
  EUTSA_v10019882mg: hypothetical protein [K00921; EC 2.7.1.150]
  EUTSA_v10024198mg: hypothetical protein [K00921; EC 2.7.1.150]
  EUTSA_v10008009mg: hypothetical protein [K01363; EC 3.4.22.1]
  EUTSA_v10028753mg: hypothetical protein [K01363; EC 3.4.22.1]
  EUTSA_v10007527mg: hypothetical protein [K10956]
  EUTSA_v10016599mg: hypothetical protein [K10956]
  EUTSA_v10022631mg: hypothetical protein [K10956]
  EUTSA_v10027275mg: hypothetical protein [K10956]
  EUTSA_v10028090mg: hypothetical protein [K10956]
  EUTSA_v10001704mg: hypothetical protein [K09481]
  EUTSA_v10006343mg: hypothetical protein [K09481]
  EUTSA_v10015073mg: hypothetical protein [K09481]
  EUTSA_v10010887mg: hypothetical protein [K07342]
  EUTSA_v10015212mg: hypothetical protein [K07342]
  EUTSA_v10026733mg: hypothetical protein [K07342]
  EUTSA_v10007710mg: hypothetical protein [K08057]
  EUTSA_v10007717mg: hypothetical protein [K08057]
  EUTSA_v10023481mg: hypothetical protein [K08057]
  EUTSA_v10013223mg: hypothetical protein [K08054]
  EUTSA_v10001030mg: hypothetical protein [K04392]
  EUTSA_v10001613mg: hypothetical protein [K04392]
  EUTSA_v10004903mg: hypothetical protein [K04392]
  EUTSA_v10008827mg: hypothetical protein [K04392]
  EUTSA_v10010729mg: hypothetical protein [K04392]
  EUTSA_v10019171mg: hypothetical protein [K04392]
  EUTSA_v10022857mg: hypothetical protein [K04392]
  EUTSA_v10022861mg: hypothetical protein [K04392]
  EUTSA_v10026246mg: hypothetical protein [K04392]
  EUTSA_v10026291mg: hypothetical protein [K04392]
  EUTSA_v10026296mg: hypothetical protein [K04392]
  EUTSA_v10005894mg: hypothetical protein [K08334]
  EUTSA_v10016939mg: hypothetical protein [K21249]
  EUTSA_v10024212mg: hypothetical protein [K08333; EC 2.7.11.1]
  EUTSA_v10006314mg: hypothetical protein [K08341]
  EUTSA_v10009130mg: hypothetical protein [K08341]
  EUTSA_v10021784mg: hypothetical protein [K08341]
  EUTSA_v10021792mg: hypothetical protein [K08341]
  EUTSA_v10023763mg: hypothetical protein [K08341]
  EUTSA_v10026531mg: hypothetical protein [K08341]
  EUTSA_v10026582mg: hypothetical protein [K08341]
  EUTSA_v10027158mg: hypothetical protein [K08341]
  EUTSA_v10029077mg: hypothetical protein [K08341]
  EUTSA_v10001432mg: hypothetical protein [K08342; EC 3.4.22.-]
  EUTSA_v10005940mg: hypothetical protein [K08342; EC 3.4.22.-]
  EUTSA_v10014026mg: hypothetical protein [K08339]
  EUTSA_v10011896mg: hypothetical protein [K08336]
  EUTSA_v10021863mg: hypothetical protein [K08336]
  EUTSA_v10013321mg: hypothetical protein [K17890]
  EUTSA_v10000804mg: hypothetical protein [K08337]
  EUTSA_v10004633mg: hypothetical protein [K08343]
  EUTSA_v10014155mg: hypothetical protein [K08343]
  EUTSA_v10008729mg: hypothetical protein [K08515]
  EUTSA_v10008733mg: hypothetical protein [K08515]
  EUTSA_v10010674mg: hypothetical protein [K08515]
  EUTSA_v10014617mg: hypothetical protein [K08515]
  EUTSA_v10014623mg: hypothetical protein [K08515]
  EUTSA_v10017216mg: hypothetical protein [K08515]
  EUTSA_v10017717mg: hypothetical protein [K08515]
  EUTSA_v10026189mg: hypothetical protein [K08515]
  EUTSA_v10026196mg: hypothetical protein [K08515]
  EUTSA_v10009458mg: hypothetical protein [K22644]
